AGORA2 Acinetobacter junii CIP 64 5: Galactose metabolism
Organism: Acinetobacter junii CIP 64 5
4 reactions and 9 genes.

reaction | equation | compartment | EC | gene rule | PMID
2-dehydro-3-deoxy-6-phosphogalactonate aldolase | 2-Dehydro-3-deoxy-D-galactonate 6-phosphate ⇌ Glyceraldehyde 3-phosphate + Pyruvate | cytosol | 4.1.2.21 | F948_RS07935 or folB [WP_004911755.1] | -
UTP-Glucose-1-Phosphate Uridylyltransferase | D-Glucose 1-phosphate + H+ + UTP ⇌ Diphosphate + UDPglucose | cytosol | 2.7.7.9 | WP_004966974.1 or F948_RS15330 | -
UDPglucose 4-Epimerase | UDPglucose ⇌ UDP-D-galactose(2-) | cytosol | 5.1.3.2 | F948_RS15345 or H2677_RS08480 [WP_004915596.1] or F948_RS06335 or F948_RS03945 | -
1,4-Lactone hydroxyacylhydrolase | 1,4-Lactone + H2O ⇌ 4-Hydroxyacid + H+ | cytosol | - | WP_004913999.1 | -

Genes: F948_RS07935, folB, WP_004966974.1, F948_RS15330, WP_004913999.1, F948_RS15345, H2677_RS08480, F948_RS06335, F948_RS03945